# Photosynthesis > photophosphorylation > cytochrome b6/f complex > component PetL/VI

Organism: Aegilops tauschii
Source: MapMan bin assignment (PLAZA 5.0)

Genes assigned to this bin (9):
- AET0Gv20041800
- AET0Gv20106900
- AET1Gv20447800
- AET2Gv20168200
- AET2Gv20612300
- AET3Gv20118800
- AET4Gv20046200
- AET6Gv20855400
- AET7Gv20346600

Identifier: 1.1.2.6
Parent bin: Photosynthesis > photophosphorylation > cytochrome b6/f complex
